# C5-Branched dibasic acid metabolism - Barrientosiimonas endolithica
KEGG pathway bei00660
Organism: Barrientosiimonas endolithica (Prokaryotes > Bacteria > Actinomycetota > Barrientosiimonas)
Projected from a reference pathway through KEGG orthologs, so not all of it need apply to this organism.
Class: Metabolism > Carbohydrate metabolism

[Isoleucine biosynthesis, pyruvate => 2-oxobutanoate (module M00535, partly present)]
1. Pyruvate => (R)-2-Methylmalate. Reaction R07399. No gene is listed for this step.
2. (R)-2-Methylmalate <=> 2-Methylmaleate. (R)-2-Methylmalate <=> 2-Methylmaleate + H2O (R03896, EC 4.2.1.35). Catalysed by 3-isopropylmalate/(R)-2-methylmalate dehydratase large subunit: leuC (GCM100_23770); 3-isopropylmalate/(R)-2-methylmalate dehydratase small subunit: leuD (GCM100_23760).
3. 2-Methylmaleate <=> D-erythro-3-Methylmalate. 2-Methylmaleate + H2O <=> D-erythro-3-Methylmalate (R03898, EC 4.2.1.35). Catalysed by 3-isopropylmalate/(R)-2-methylmalate dehydratase large subunit: leuC; 3-isopropylmalate/(R)-2-methylmalate dehydratase small subunit: leuD.
4. D-erythro-3-Methylmalate <=> 2-Oxobutanoate. 2-Oxobutanoate + CO2 + NADH + H+ <=> D-erythro-3-Methylmalate + NAD+ (R00994, EC 1.1.1.85). Catalysed by 3-isopropylmalate dehydrogenase: leuB (GCM100_09980).

[Further reactions]
* Pyruvate => (S)-2-Acetolactate. (S)-2-Acetolactate + CO2 <=> 2 Pyruvate (R00226, EC 2.2.1.6). Catalysed by acetolactate synthase I/II/III large subunit: GCM100_09900, ilvX (GCM100_23320); acetolactate synthase I/III small subunit: ilvH (GCM100_09910).
* Itaconate <=> Itaconyl-CoA. ATP + Itaconate + CoA <=> ADP + Orthophosphate + Itaconyl-CoA (R02404, EC 6.2.1.5). Catalysed by succinyl-CoA synthetase alpha subunit: GCM100_27550; succinyl-CoA synthetase beta subunit: sucC (GCM100_27560).
